A KEGG organism pathway
Organism: Polynucleobacter tropicus (Prokaryotes > Bacteria > Betaproteobacteria > Polynucleobacter)
Projected from a reference pathway through KEGG orthologs, so not all of it need apply to this organism.

## Interactions and regulation (reference wiring, genes placed by orthology)
  DCO17_07755 [iscS] activates DCO17_08555 [TST].
  DCO17_07755 [iscS] activates DCO17_08605 [tusA].
  moaD binds DCO17_09710 [moeB].
  moaD activates DCO17_02300 [MOCS2B].
  DCO17_07755 [iscS] activates DCO17_09710 [moeB].

## Genes
  DCO17_07755: IscS subfamily cysteine desulfurase [K04487; EC 2.8.1.7]
  DCO17_08555: sulfurtransferase [K01011; EC 2.8.1.1, 2.8.1.2]
  DCO17_08605: response regulator SirA [K04085; EC 2.8.1.-]
  DCO17_08985: tRNA 2-thiouridine(34) synthase MnmA [K00566; EC 2.8.1.13]
  DCO17_02300: molybdopterin synthase catalytic subunit MoaE [K03635; EC 2.8.1.12]
  moaA (DCO17_02030): GTP 3',8-cyclase MoaA [K03639; EC 4.1.99.22]
  moaD (DCO17_02295): molybdopterin converting factor subunit 1 [K03636]
  DCO17_09710: molybdopterin biosynthesis protein MoeB [K21029; EC 2.7.7.80]
  moaC (DCO17_09110): cyclic pyranopterin monophosphate synthase MoaC [K03637; EC 4.6.1.17]
  DCO17_02640: molybdopterin adenylyltransferase [K03831; EC 2.7.7.75]
  thiS (DCO17_05610): thiamine biosynthesis protein ThiS [K03154]

This pathway is Sulfur relay system - Polynucleobacter tropicus.
KEGG pathway ptrp04122
Class: Genetic Information Processing > Folding, sorting and degradation
